MapMan bin: Chromatin organisation > nucleosome remodeling > other chromatin remodeling activities
Species: Oryza brachyantha
Database: MapMan bin assignment (PLAZA 5.0)
Identifier: 12.4.8
Parent bin: Chromatin organisation > nucleosome remodeling
Child terms with annotated genes: Chromatin organisation > nucleosome remodeling > other chromatin remodeling activities > Rad54-like group (2); Chromatin organisation > nucleosome remodeling > other chromatin remodeling activities > SSO1653-like group (6); Chromatin organisation > nucleosome remodeling > other chromatin remodeling activities > Rad5/16-like group (7); Chromatin organisation > nucleosome remodeling > other chromatin remodeling activities > SMARCAL1-like group (2)

Chromatin organisation > nucleosome remodeling > other chromatin remodeling activities > Rad54-like group (2):
LOC102712392, OB02G40520

Chromatin organisation > nucleosome remodeling > other chromatin remodeling activities > SSO1653-like group (6):
- LOC102703621 (DNA excision repair protein CSB)
- LOC102710658 (F-box protein At3g54460)
- LOC102714548 (switch 2)
- LOC102718335 (TATA-binding protein-associated factor BTAF1)
- OB04G37880
- OB07G31910

Chromatin organisation > nucleosome remodeling > other chromatin remodeling activities > Rad5/16-like group (7):
- LOC102702722 (DNA repair protein RAD5A)
- LOC102708915 (helicase-like transcription factor CHR28)
- LOC102709051 (helicase-like transcription factor CHR28)
- LOC102721159 (DNA repair protein RAD5B)
- OB04G33110
- OB07G21790
- OB07G29550

Chromatin organisation > nucleosome remodeling > other chromatin remodeling activities > SMARCAL1-like group (2):
LOC102701188, OB07G29090
